Organism: Fragaria vesca
Source: MapMan bin assignment (PLAZA 5.0)

Genes assigned to this bin (2):
- FvH4_1g16800
- FvH4_2g33880

MapMan bin: Chromatin organisation > post-translational histone modification > histone acetylation > NuA4 histone acetyltransferase complex > TINTIN module > methylation reader component MRG
Identifier: 12.3.1.1.3.2
Parent bin: Chromatin organisation > post-translational histone modification > histone acetylation > NuA4 histone acetyltransferase complex > TINTIN module
